Organism: Olea europaea
Source: MapMan bin assignment (PLAZA 5.0)

Genes assigned to this bin (1):
- Oeu051280.1

MapMan bin: Photosynthesis > photophosphorylation > photosystem II > assembly > HCF244-OHP assembly factor complex > component OHP2
Identifier: 1.1.1.3.7.3
Parent bin: Photosynthesis > photophosphorylation > photosystem II > assembly > HCF244-OHP assembly factor complex
